Organism: Vibrio quintilis. Proteins placed by automatic annotation (unreviewed entries).

Sub-pathway: glycolate from 2-phosphoglycolate
Step 1 of 1: phosphoglycolate phosphatase (EC 3.1.3.18). Genes: gph (VQ7734_00497, A0A1M7YQ84)
  2-phosphoglycolate + H2O = glycolate + phosphate [RHEA:14369]

Pathway: glycolate biosynthesis (organic acid metabolism) in Vibrio quintilis.
